Organism: Solanum lycopersicum
Source: MapMan bin assignment (PLAZA 5.0)

Genes assigned to this bin (3):
- Solyc06g066730.3
- LOC101247999 (coatomer subunit beta'-2)
- LOC101264409 (coatomer subunit beta'-1)

MapMan bin: Vesicle trafficking > Golgi-ER retrograde trafficking > Coat protein I (COPI) coatomer machinery > coat protein complex > subunit beta2
Identifier: 22.2.1.1.2
Parent bin: Vesicle trafficking > Golgi-ER retrograde trafficking > Coat protein I (COPI) coatomer machinery > coat protein complex
